Pathway: Phenylalanine metabolism - Leptospira kmetyi
KEGG pathway lkm00360
Organism: Leptospira kmetyi (Prokaryotes > Bacteria > Spirochaetota > Leptospira)
Derived from the reference map by orthology, which does not show that the pathway is active here.
Class: Metabolism > Amino acid metabolism

Reactions:
* trans-Cinnamate => cis-3-(3-Carboxyethenyl)-3,5-cyclohexadiene-1,2-diol. trans-Cinnamate + Oxygen + NADH + H+ <=> cis-3-(3-Carboxyethenyl)-3,5-cyclohexadiene-1,2-diol + NAD+ (R06783, EC 1.14.12.19). Catalysed by 3-phenylpropionate/trans-cinnamate dioxygenase ferredoxin component: EFP84_07270.
* 2-(1,2-Epoxy-1,2-dihydrophenyl)acetyl-CoA <=> 2-Oxepin-2(3H)-ylideneacetyl-CoA (R09837, EC 5.3.3.18). Catalysed by 2-(1,2-epoxy-1,2-dihydrophenyl)acetyl-CoA isomerase: EFP84_06515.
* 3-Oxo-5,6-dehydrosuberyl-CoA => 5-Carboxy-2-pentenoyl-CoA. 3-Oxo-5,6-dehydrosuberyl-CoA + CoA <=> 5-Carboxy-2-pentenoyl-CoA + Acetyl-CoA (R09839, EC 2.3.1.223). Catalysed by 2-(1,2-epoxy-1,2-dihydrophenyl)acetyl-CoA isomerase: EFP84_06515.
* (3S)-3-Hydroxyadipyl-CoA => 3-Oxoadipyl-CoA. (3S)-3-Hydroxyadipyl-CoA + NAD+ <=> 3-Oxoadipyl-CoA + NADH + H+ (R06941, EC 1.1.1.157). Catalysed by 3-hydroxybutyryl-CoA dehydrogenase: EFP84_19330.
* Phenylpropanoate => cis-3-(Carboxy-ethyl)-3,5-cyclo-hexadiene-1,2-diol. Phenylpropanoate + Oxygen + NADH + H+ <=> cis-3-(Carboxy-ethyl)-3,5-cyclo-hexadiene-1,2-diol + NAD+ (R06782, EC 1.14.12.19). Catalysed by 3-phenylpropionate/trans-cinnamate dioxygenase ferredoxin component: EFP84_07270.
* Phenylpyruvate <=> L-Phenylalanine. L-Phenylalanine + 2-Oxoglutarate <=> Phenylpyruvate + L-Glutamate (R00694, EC 2.6.1.1, 2.6.1.9). Catalysed by aspartate aminotransferase: EFP84_01265; histidinol-phosphate aminotransferase: EFP84_05020, EFP84_18040.
* 2-Phenylacetamide => Phenylacetic acid. 2-Phenylacetamide + H2O <=> Phenylacetic acid + Ammonia (R02540, EC 3.5.1.4). Catalysed by amidase: EFP84_06045.
